L-histidine degradation into L-glutamate in Paraglaciecola hydrolytica

Class: Amino-acid degradation. Proteins placed by automatic annotation (unreviewed entries).

Sub-pathway: N-formimidoyl-L-glutamate from L-histidine
Step 1 of 3: histidine ammonia-lyase (EC 4.3.1.3). Genes: hutH (AX660_07285, A0A136A3N2)
  L-histidine = trans-urocanate + NH4(+) [RHEA:21232]
Step 2 of 3: urocanate hydratase (EC 4.2.1.49). Genes: hutU (AX660_07280, A0A136A3L5)
  4-imidazolone-5-propanoate = trans-urocanate + H2O [RHEA:13101]
Step 3 of 3: imidazolonepropionase (EC 3.5.2.7). Genes: hutI (AX660_07270, A0A136A3K6)
  4-imidazolone-5-propanoate + H2O = N-formimidoyl-L-glutamate [RHEA:23660]

Sub-pathway: L-glutamate from N-formimidoyl-L-glutamate (hydrolase route)
Step 1 of 1: formimidoylglutamase (EC 3.5.3.8). Genes: hutG (AX660_07265, A0A136A3M3)
  N-formimidoyl-L-glutamate + H2O = formamide + L-glutamate [RHEA:22492]
